Starch and sucrose metabolism - Temnothorax americanus
KEGG pathway tame00500
Organism: Temnothorax americanus (Eukaryotes > Animals > Insects > Hymenoptera)
Genes are placed on KEGG's reference pathway by orthology. The organism may not use every step.
Only part of this genome's gene assignments is listed here.
Class: Metabolism > Carbohydrate metabolism

[Glycogen degradation, glycogen => glucose-6P (module M00855, complete in this genome)]
(1) Starch => D-Glucose 1-phosphate. Starch + Orthophosphate <=> Amylose + D-Glucose 1-phosphate (R02111, EC 2.4.1.1). Catalysed by glycogen phosphorylase: Glyp (143908503); glycogen debranching enzyme: 143899699.
(2) D-Glucose 1-phosphate <=> D-Glucose 6-phosphate (R08639, EC 5.4.2.2). Catalysed by phosphoglucomutase: Pgm1 (143895854).

[Further reactions]
- D-Glucose 1-phosphate => UDP-glucose. UTP + D-Glucose 1-phosphate <=> Diphosphate + UDP-glucose (R00289, EC 2.7.7.9). Catalysed by UTP--glucose-1-phosphate uridylyltransferase: Ugp (143898357).
- UDP-glucose => Amylose. UDP-glucose + Amylose <=> UDP + Amylose (R00292, EC 2.4.1.11). Catalysed by glycogen synthase: Glys (143907331).
- D-Glucose => D-Glucose 6-phosphate. ATP + D-Glucose <=> ADP + D-Glucose 6-phosphate (R00299, EC 2.7.1.1). Catalysed by hexokinase: Hex-a (143895907), 143907635.
- alpha,alpha-Trehalose => D-Glucose. alpha,alpha-Trehalose + H2O <=> 2 D-Glucose (R00010, EC 3.2.1.28). Catalysed by alpha,alpha-trehalase: 143906242.
- D-Glucose 6-phosphate <=> D-Fructose 6-phosphate (R00771, EC 5.3.1.9). Catalysed by glucose-6-phosphate isomerase: Pgi (143901358).
- UDP-glucose + D-Glucose 6-phosphate => alpha,alpha'-Trehalose 6-phosphate. UDP-glucose + alpha-D-Glucose 6-phosphate <=> UDP + alpha,alpha'-Trehalose 6-phosphate (R02737, EC 2.4.1.15). Catalysed by trehalose 6-phosphate synthase/phosphatase: Tps1 (143893823).
- alpha,alpha'-Trehalose 6-phosphate => alpha,alpha-Trehalose. alpha,alpha'-Trehalose 6-phosphate + H2O <=> alpha,alpha-Trehalose + Orthophosphate (R02778, EC 3.1.3.12). Catalysed by trehalose 6-phosphate synthase/phosphatase: Tps1.
- Cellulose => Cellodextrin. Cellulose + H2O <=> Cellulose + Cellodextrin (R11307, EC 3.2.1.4). Catalysed by endoglucanase: 143893938.
- Cellodextrin <=> Cellobiose (R11308, EC 3.2.1.4). Catalysed by endoglucanase: 143893938.
- Starch <=> Dextrin + Maltose (R02112, EC 3.2.1.1). Catalysed by alpha-amylase: 143894448.
- Maltose => D-Glucose. Maltose + H2O <=> 2 D-Glucose (R00028, EC 3.2.1.20). Catalysed by alpha-glucosidase: Hbg3 (143893951); lysosomal alpha-glucosidase: 143895166.
- Maltodextrin => Maltose. Maltodextrin + H2O <=> Maltose (R11262, EC 3.2.1.1). Catalysed by alpha-amylase: 143894448.
- Sucrose => D-Glucose + D-Fructose. Sucrose + H2O <=> D-Fructose + D-Glucose (R00801, EC 3.2.1.20). Catalysed by alpha-glucosidase: Hbg3; lysosomal alpha-glucosidase: 143895166.
- D-Fructose => D-Fructose 6-phosphate. ATP + D-Fructose <=> ADP + D-Fructose 6-phosphate (R00760, EC 2.7.1.1). Catalysed by hexokinase: Hex-a, 143907635.

[Other genes on the map]
- Pgm2a (143894035): phosphoglucomutase / phosphopentomutase [K15779; EC 5.4.2.2, 5.4.2.7]

[Modules complete in this genome]
- Glycogen degradation, glycogen => glucose-6P (M00855)
- Glycogen biosynthesis, glucose-1P => glycogen/starch (M00854)
